Organism: Pseudoponticoccus marisrubri. Proteins placed by automatic annotation (unreviewed entries).

Sub-pathway: heme A from heme O
Step 1 of 1: heme a synthase (EC 1.17.99.9). Genes: ctaA (AVJ23_07415, A0A0W7WLV7)
  Fe(II)-heme o + 2 A + H2O = Fe(II)-heme a + 2 AH2 [RHEA:63388]

Pathway: heme A biosynthesis (porphyrin-containing compound metabolism) in Pseudoponticoccus marisrubri.
